A KEGG organism pathway
Organism: Ligilactobacillus acidipiscis (Prokaryotes > Bacteria > Bacilli > Ligilactobacillus)
Projected from a reference pathway through KEGG orthologs, so not all of it need apply to this organism.

Interactions and regulation (reference wiring, genes placed by orthology):
- LAC1533_0511 [penP] inhibits beta-Lactam antibiotics.
- beta-Lactam antibiotics inhibits LAC1533_1266 [mrcA] and LAC1533_0955 [pbp2A].
- beta-Lactam antibiotics indirectly activates LAC1533_0329 [oppA] group (LAC1533_0329 [oppA], LAC1533_0395 [oppA], LAC1533_0473 [oppA], LAC1533_0144 [oppA], LAC1533_1820 [oppA], LAC1533_1819 [oppB], LAC1533_1818 [oppC], LAC1533_1817 [oppD], LAC1533_1816 [oppF]).

Genes:
- LAC1533_0329: Oligopeptide ABC transporter, periplasmic oligopeptide-binding protein OppA (TC 3.A.1.5.1) [K15580]
- LAC1533_0395: Oligopeptide ABC transporter, periplasmic oligopeptide-binding protein OppA (TC 3.A.1.5.1) [K15580]
- LAC1533_0473: Oligopeptide ABC transporter, periplasmic oligopeptide-binding protein OppA (TC 3.A.1.5.1) [K15580]
- LAC1533_0144: Oligopeptide ABC transporter, periplasmic oligopeptide-binding protein OppA (TC 3.A.1.5.1) [K15580]
- LAC1533_1820: Oligopeptide ABC transporter, periplasmic oligopeptide-binding protein OppA (TC 3.A.1.5.1) [K15580]
- LAC1533_1819: Oligopeptide transport system permease protein OppB (TC 3.A.1.5.1) [K15581]
- LAC1533_1818: Oligopeptide transport system permease protein OppC (TC 3.A.1.5.1) [K15582]
- LAC1533_1817: Oligopeptide transport ATP-binding protein OppD (TC 3.A.1.5.1) [K15583]
- LAC1533_1816: Oligopeptide transport ATP-binding protein OppF (TC 3.A.1.5.1) [K10823]
- LAC1533_0511: Beta-lactamase class A [K17836; EC 3.5.2.6]
- LAC1533_1266: Multimodular transpeptidase-transglycosylase / Penicillin-binding protein 1A/1B (PBP1) [K05366; EC 2.4.99.28, 3.4.16.4]
- LAC1533_0955: Multimodular transpeptidase-transglycosylase [K12555; EC 2.4.99.28, 3.4.16.4]

This pathway is beta-Lactam resistance - Ligilactobacillus acidipiscis.
KEGG pathway laca01501
Class: Human Diseases > Drug resistance: antimicrobial
